Organism: Eucalyptus grandis
Source: MapMan bin assignment (PLAZA 5.0)

Genes assigned to this bin (2):
- LOC104415946 (ferrochelatase-2, chloroplastic)
- LOC104436288 (ferrochelatase-2, chloroplastic)

MapMan bin: Coenzyme metabolism > tetrapyrrol biosynthesis > heme biosynthesis and modification > ferrochelatase
Identifier: 7.12.5.1
Parent bin: Coenzyme metabolism > tetrapyrrol biosynthesis > heme biosynthesis and modification
